# Taste transduction - Trichechus manatus latirostris (Florida manatee)
KEGG pathway tmu04742
Organism: Trichechus manatus latirostris (Florida manatee) (Eukaryotes > Animals > Mammals > other Eutheria)
Genes are placed on KEGG's reference pathway by orthology. The organism may not use every step.
Class: Organismal Systems > Sensory system

Interactions and regulation (reference wiring, genes placed by orthology):
Saccharin sodium anhydrous/Acesulfame potassium (NF)/Cyclamate activates the complex of TAS1R3 + TAS1R2.
The complex of TAS1R3 + TAS1R2 activates GNAT3/GNB3/GNG13.
GNAT3/GNB3/GNG13 activates PLCB3 group (PLCB3, PLCB2, PLCB1, PLCB4) and PDE1C/PDE1A/PDE1B.
PLCB3 group activates D-myo-Inositol 1,4,5-trisphosphate.
D-myo-Inositol 1,4,5-trisphosphate activates ITPR3.
Sucrose/D-Fructose/D-Glucose activates the complex of TAS1R3 + TAS1R2.
D-Phenylalanine/D-Alanine/D-Serine activates the complex of TAS1R3 + TAS1R2.
ADCY4/ADCY6/ADCY8 activates 3',5'-Cyclic AMP.
3',5'-Cyclic AMP activates PRKACB/PRKACA.
TAS1R2 binds TAS1R3.
Calcium cation activates TRPM5.
SCN2A/101356871 [SCN3A]/101344027 [SCN9A] activates CALHM1.
GMP activates GRM1/GRM4 and the complex of TAS1R1 + TAS1R3.
The complex of TAS1R1 + TAS1R3 activates GNAT3/GNB3/GNG13.
IMP activates GRM1/GRM4 and the complex of TAS1R1 + TAS1R3.
L-Glutamate activates GRM1/GRM4 and the complex of TAS1R1 + TAS1R3.
TAS1R1 binds TAS1R3.
Acetylcholine activates CHRM3.
CHRM3 indirectly activates CALHM1.
ATP activates P2RX2, P2RX3, P2RY1 and P2RY4.
Hydrochloric acid activates the complex of PKD2L1 + PKD1L3.
Citrate activates the complex of PKD2L1 + PKD1L3.
(S)-Malate activates the complex of PKD2L1 + PKD1L3.
PKD1L3 binds PKD2L1.
4-Aminobutanoate activates GABBR1/GABBR2 and GABRA1 group (GABRA1, GABRA6, GABRA2, GABRA5, GABRA4, GABRA3).
Serotonin activates HTR1E group (HTR1E, HTR1F, HTR1B, HTR1A, HTR1D).
Serotonin activates HTR3A group (HTR3A, HTR3C, HTR3B, 101340737 [HTR3], 101340996 [HTR3]) by binding.

Genes:
ENTPD2 (101351206): ectonucleoside triphosphate diphosphohydrolase 2 [K01509; EC 3.6.1.-]
CHRM3 (101349109): muscarinic acetylcholine receptor M3 [K04131]
HTR1E (101345252): 5-hydroxytryptamine receptor 1E [K04153]
HTR1F (101351302): 5-hydroxytryptamine receptor 1F [K04153]
HTR1B (101354311): 5-hydroxytryptamine receptor 1B [K04153]
HTR1A (101354328): 5-hydroxytryptamine receptor 1A [K04153]
HTR1D (101360144): 5-hydroxytryptamine receptor 1D [K04153]
P2RY1 (101361782): P2Y purinoceptor 1 [K04270]
P2RY4 (101355448): P2Y purinoceptor 4 [K04271]
CACNA1A (101341628): voltage-dependent P/Q-type calcium channel subunit alpha-1A [K04344]
PRKACB (101342638): cAMP-dependent protein kinase catalytic subunit beta isoform X1 [K04345; EC 2.7.11.11]
PRKACA (101348995): cAMP-dependent protein kinase catalytic subunit alpha [K04345; EC 2.7.11.11]
GNG13 (101351136): guanine nucleotide-binding protein G(I)/G(S)/G(O) subunit gamma-13 [K04547]
GRM1 (101357087): metabotropic glutamate receptor 1 isoform X1 [K04603]
GRM4 (101355156): metabotropic glutamate receptor 4 isoform X1 [K04607]
GABBR1 (101350753): gamma-aminobutyric acid type B receptor subunit 1 [K04615]
GABBR2 (101360475): gamma-aminobutyric acid type B receptor subunit 2 [K04615]
TAS1R1 (101354364): taste receptor type 1 member 1 isoform X1 [K04624]
TAS1R2 (101350301): taste receptor type 1 member 2 [K04625]
TAS1R3 (101341351): taste receptor type 1 member 3 [K04626]
101340737: LOW QUALITY PROTEIN: 5-hydroxytryptamine receptor 3E [K04819]
101340996: LOW QUALITY PROTEIN: 5-hydroxytryptamine receptor 3C-like [K04819]
HTR3A (101350584): 5-hydroxytryptamine receptor 3A [K04819]
HTR3C (101354442): 5-hydroxytryptamine receptor 3C [K04819]
HTR3B (101359040): 5-hydroxytryptamine receptor 3B [K04819]
SCNN1A (101342126): amiloride-sensitive sodium channel subunit alpha [K04824]
SCNN1B (101354417): amiloride-sensitive sodium channel subunit beta [K04825]
SCNN1G (101345781): amiloride-sensitive sodium channel subunit gamma [K04827]
ASIC2 (101346851): acid-sensing ion channel 2 isoform X1 [K04828]
SCN2A (101355772): sodium channel protein type 2 subunit alpha isoform X2 [K04834]
101356871: sodium channel protein type 3 subunit alpha isoform X1 [K04836]
101344027: sodium channel protein type 9 subunit alpha [K04841]
CACNA1C (101360945): voltage-dependent L-type calcium channel subunit alpha-1C isoform X1 [K04850]
KCNK5 (101345550): potassium channel subfamily K member 5 [K04916]
HCN4 (101355344): potassium/sodium hyperpolarization-activated cyclic nucleotide-gated channel 4 [K04957]
ITPR3 (101354392): inositol 1,4,5-trisphosphate receptor type 3 [K04960]
TRPM5 (101358716): transient receptor potential cation channel subfamily M member 5 [K04980]
PKD1L3 (101349582): LOW QUALITY PROTEIN: polycystic kidney disease protein 1-like 3 [K04989]
PKD2L1 (101353361): polycystic kidney disease 2-like 1 protein [K04990]
GABRA1 (101340427): gamma-aminobutyric acid receptor subunit alpha-1 [K05175]
GABRA6 (101341047): gamma-aminobutyric acid receptor subunit alpha-6 [K05175]
GABRA2 (101341127): gamma-aminobutyric acid receptor subunit alpha-2 isoform X2 [K05175]
GABRA5 (101345696): gamma-aminobutyric acid receptor subunit alpha-5 [K05175]
GABRA4 (101353118): gamma-aminobutyric acid receptor subunit alpha-4 isoform X1 [K05175]
GABRA3 (101357014): gamma-aminobutyric acid receptor subunit alpha-3 [K05175]
P2RX2 (101358869): P2X purinoceptor 2 [K05216]
P2RX3 (101357425): P2X purinoceptor 3 [K05217]
PLCB3 (101344242): 1-phosphatidylinositol 4,5-bisphosphate phosphodiesterase beta-3 [K05858; EC 3.1.4.11]
PLCB2 (101349967): 1-phosphatidylinositol 4,5-bisphosphate phosphodiesterase beta-2 isoform X1 [K05858; EC 3.1.4.11]
PLCB1 (101352296): 1-phosphatidylinositol 4,5-bisphosphate phosphodiesterase beta-1 isoform X1 [K05858; EC 3.1.4.11]
PLCB4 (101361375): 1-phosphatidylinositol 4,5-bisphosphate phosphodiesterase beta-4 [K05858; EC 3.1.4.11]
GNB3 (101355136): guanine nucleotide-binding protein G(I)/G(S)/G(T) subunit beta-3 [K07825]
ADCY4 (101350438): adenylate cyclase 4 [K08044; EC 4.6.1.1]
ADCY6 (101349243): adenylate cyclase 6 [K08046; EC 4.6.1.1]
ADCY8 (101350704): adenylate cyclase 8 [K08048; EC 4.6.1.1]
TAS2R16 (101340762): taste receptor type 2 member 16 [K08474]
TAS2R40 (101340997): taste receptor type 2 member 40 [K08474]
TAS2R38 (101344317): LOW QUALITY PROTEIN: taste receptor type 2 member 38 [K08474]
TAS2R7 (101344578): LOW QUALITY PROTEIN: taste receptor type 2 member 7 [K08474]
TAS2R9 (101344818): LOW QUALITY PROTEIN: taste receptor type 2 member 9 [K08474]
TAS2R10 (101345066): LOW QUALITY PROTEIN: taste receptor type 2 member 10 [K08474]
101345580: LOW QUALITY PROTEIN: taste receptor type 2 member 13 [K08474]
101345833: LOW QUALITY PROTEIN: taste receptor type 2 member 19-like [K08474]
101346091: LOW QUALITY PROTEIN: taste receptor type 2 member 14 [K08474]
101346342: taste receptor type 2 member 20-like [K08474]
TAS2R1 (101346753): LOW QUALITY PROTEIN: taste receptor type 2 member 1 [K08474]
TAS2R5 (101351611): LOW QUALITY PROTEIN: taste receptor type 2 member 5 [K08474]
TAS2R4 (101351872): taste receptor type 2 member 4 [K08474]
TAS2R3 (101352131): taste receptor type 2 member 3 [K08474]
TAS2R60 (101356818): LOW QUALITY PROTEIN: taste receptor type 2 member 60 [K08474]
101357061: taste receptor type 2 member 134-like [K08474]
TAS2R8 (101357669): LOW QUALITY PROTEIN: taste receptor type 2 member 8 [K08474]
101358078: LOW QUALITY PROTEIN: taste receptor type 2 member 39-like [K08474]
101358333: taste receptor type 2 member 39-like [K08474]
TAS2R41 (101361197): LOW QUALITY PROTEIN: taste receptor type 2 member 41 [K08474]
PDE1C (101346598): calcium/calmodulin-dependent 3',5'-cyclic nucleotide phosphodiesterase 1C isoform X2 [K13755; EC 3.1.4.17]
PDE1A (101349364): calcium/calmodulin-dependent 3',5'-cyclic nucleotide phosphodiesterase 1A isoform X1 [K13755; EC 3.1.4.17]
PDE1B (101361935): calcium/calmodulin-dependent 3',5'-cyclic nucleotide phosphodiesterase 1B isoform X2 [K13755; EC 3.1.4.17]
GNAT3 (101343527): guanine nucleotide-binding protein G(t) subunit alpha 3 [K19729]
CALHM1 (101359511): calcium homeostasis modulator protein 1 [K19738]
